Fatty acid elongation in Flavobacterium frigidarium
Subsystem of Flavobacterium_frigidarium_S12_bc09_testmultiplegenomes (TheMEMOLab/SalmonMicrobialGenomeAtlas_SMGA), a genome-scale metabolic model of Flavobacterium frigidarium. It holds 18 reactions and 5 genes.
The model file names no subsystems; reactions are grouped by the subsystem or pathway that their identifiers have in BiGG, VMH, KEGG or MetaCyc, so a group may be only a fragment of its pathway.

1. butanoyl CoA acetyl CoA C butanoyltransferase, EC 2.3.1.16, 2.3.1.9
   Acetyl-CoA + Butanoyl-CoA ⇌ CoA + 3-Oxohexanoyl-CoA  (cytosol)
   Genes: Flavobacterium_frigidarium_S12_bc09__testmultiplegenomes.RAST.CDS.1186 or Flavobacterium_frigidarium_S12_bc09__testmultiplegenomes.RAST.CDS.2267

2. S hydroxyhexanoyl CoA NAD plus oxidoreductase, EC 1.1.1.211, 1.1.1.35
   NAD+ + (S)-3-Hydroxyhexanoyl-CoA ⇌ H+ + NADH + 3-Oxohexanoyl-CoA  (cytosol)
   Genes: Flavobacterium_frigidarium_S12_bc09__testmultiplegenomes.RAST.CDS.1177 or Flavobacterium_frigidarium_S12_bc09__testmultiplegenomes.RAST.CDS.2266

3. Octanoyl CoA acetyl CoA C acyltransferase, EC 2.3.1.16
   Acetyl-CoA + Octanoyl-CoA (n-C8:0CoA) ⇌ CoA + 3-Oxodecanoyl-CoA  (cytosol)
   Genes: Flavobacterium_frigidarium_S12_bc09__testmultiplegenomes.RAST.CDS.2267

4. S hydroxydecanoyl CoA NAD plus oxidoreductase, EC 1.1.1.211, 1.1.1.35
   NAD+ + (S)-3-Hydroxydecanoyl-CoA ⇌ H+ + NADH + 3-Oxodecanoyl-CoA  (cytosol)
   Genes: Flavobacterium_frigidarium_S12_bc09__testmultiplegenomes.RAST.CDS.2266

5. myristoyl CoA acetylCoA C myristoyltransferase, EC 2.3.1.155, 2.3.1.16
   Acetyl-CoA + Tetradecanoyl-CoA (n-C14:0CoA) ⇌ CoA + 3-Oxohexadecanoyl-CoA  (cytosol)
   Genes: Flavobacterium_frigidarium_S12_bc09__testmultiplegenomes.RAST.CDS.2267

6. S 3 Hydroxyhexadecanoyl CoA NAD plus oxidoreductase, EC 1.1.1.211, 1.1.1.35
   NAD+ + (S)-3-Hydroxyhexadecanoyl-CoA ⇌ H+ + NADH + 3-Oxohexadecanoyl-CoA  (cytosol)
   Genes: Flavobacterium_frigidarium_S12_bc09__testmultiplegenomes.RAST.CDS.2266

7. S 3 Hydroxydodecanoyl CoA hydro lyase, EC 4.2.1.17, 4.2.1.74
   (S)-3-Hydroxydodecanoyl-CoA ⇌ H2O + Trans-Dodec-2-enoyl-CoA  (cytosol)
   Genes: Flavobacterium_frigidarium_S12_bc09__testmultiplegenomes.RAST.CDS.3203

8. S 3 Hydroxyhexadecanoyl CoA hydro lyase, EC 4.2.1.17, 4.2.1.74
   (S)-3-Hydroxyhexadecanoyl-CoA ⇌ H2O + Trans-Hexadec-2-enoyl-CoA  (cytosol)
   Genes: Flavobacterium_frigidarium_S12_bc09__testmultiplegenomes.RAST.CDS.3203

9. S 3 Hydroxytetradecanoyl CoA hydro lyase, EC 4.2.1.17, 4.2.1.74
   (S)-3-Hydroxytetradecanoyl-CoA ⇌ H2O + Trans-Tetradec-2-enoyl-CoA  (cytosol)
   Genes: Flavobacterium_frigidarium_S12_bc09__testmultiplegenomes.RAST.CDS.3203

10. S 3 hydroxydodecanoyl CoA NAD plus oxidoreductase, EC 1.1.1.211, 1.1.1.35
   NAD+ + (S)-3-Hydroxydodecanoyl-CoA ⇌ H+ + NADH + 3-Oxododecanoyl-CoA  (cytosol)
   Genes: Flavobacterium_frigidarium_S12_bc09__testmultiplegenomes.RAST.CDS.2266

11. Decanoyl CoA acetyl CoA C acyltransferase, EC 2.3.1.16
   Acetyl-CoA + Decanoyl-CoA (n-C10:0CoA) ⇌ CoA + 3-Oxododecanoyl-CoA  (cytosol)
   Genes: Flavobacterium_frigidarium_S12_bc09__testmultiplegenomes.RAST.CDS.2267

12. S Hydroxydecanoyl CoA hydro lyase, EC 4.2.1.17, 4.2.1.74
   (S)-3-Hydroxydecanoyl-CoA ⇌ H2O + Trans-Dec-2-enoyl-CoA  (cytosol)
   Genes: Flavobacterium_frigidarium_S12_bc09__testmultiplegenomes.RAST.CDS.3203

13. S hydroxyoctanoyl CoA NAD plus oxidoreductase, EC 1.1.1.211, 1.1.1.35
   NAD+ + (S)-3-Hydroxyoctanoyl-CoA ⇌ H+ + NADH + 3-Oxooctanoyl-CoA  (cytosol)
   Genes: Flavobacterium_frigidarium_S12_bc09__testmultiplegenomes.RAST.CDS.2266

14. Hexanoyl CoA acetyl CoA C acyltransferase, EC 2.3.1.16
   Acetyl-CoA + Hexanoyl-CoA (n-C6:0CoA) ⇌ CoA + 3-Oxooctanoyl-CoA  (cytosol)
   Genes: Flavobacterium_frigidarium_S12_bc09__testmultiplegenomes.RAST.CDS.2267

15. S Hydroxyoctanoyl CoA hydro lyase, EC 4.2.1.17, 4.2.1.74
   (S)-3-Hydroxyoctanoyl-CoA ⇌ H2O + Trans-Oct-2-enoyl-CoA  (cytosol)
   Genes: Flavobacterium_frigidarium_S12_bc09__testmultiplegenomes.RAST.CDS.3203

16. S Hydroxyhexanoyl CoA hydro lyase, EC 4.2.1.-, 4.2.1.17, 4.2.1.74
   (S)-3-Hydroxyhexanoyl-CoA ⇌ H2O + Trans-Hex-2-enoyl-CoA  (cytosol)
   Genes: Flavobacterium_frigidarium_S12_bc09__testmultiplegenomes.RAST.CDS.3203

17. Lauroyl CoA acetyl CoA C acyltransferase, EC 2.3.1.16
   Acetyl-CoA + Dodecanoyl-CoA (n-C12:0CoA) → CoA + 3-Oxotetradecanoyl-CoA  (cytosol)
   Genes: unknown gene

18. S 3 Hydroxytetradecanoyl CoA NAD plus oxidoreductase, EC 1.1.1.211, 1.1.1.35
   NAD+ + (S)-3-Hydroxytetradecanoyl-CoA ⇌ H+ + NADH + 3-Oxotetradecanoyl-CoA  (cytosol)
   Genes: Flavobacterium_frigidarium_S12_bc09__testmultiplegenomes.RAST.CDS.2266